Organism: Vaccinium macrocarpon
Source: MapMan bin assignment (PLAZA 5.0)

Component RPL3 (2):
vmacro19864, vmacro01471

Component RPL10a (3):
vmacro03317, vmacro07407, vmacro14350

Component RPL11 (2):
vmacro12386, vmacro16048

Component RPL12 (1):
vmacro20041

Component RPL13 (3):
vmacro05232, vmacro11855, vmacro06485

Component RPL13a (2):
vmacro15525, vmacro02760

Component RPL14 (3):
vmacro02680, vmacro14810, vmacro15453

Component RPL15 (2):
vmacro22808 vmacro00187

Component RPL17 (3):
vmacro16111, vmacro16673, vmacro19198

Component RPL18 (2):
vmacro15148, vmacro02439

Component RPL18a (4):
vmacro13218, vmacro13219, vmacro04817, vmacro04768

Component RPL4 (1):
vmacro20066

Component RPL19 (3):
vmacro23240 vmacro08106 vmacro15136

Component RPL21 (2):
vmacro16307, vmacro22114

Component RPL22 (3):
vmacro02449 vmacro06650 vmacro08169

Component RPL23 (3):
vmacro02705, vmacro14802, vmacro15474

Component RPL23a (2):
vmacro07145, vmacro08676

Component RPL24 (2):
vmacro07164, vmacro14357

Component RPL27 (1):
vmacro11666

Component RPL28 (2):
vmacro16996, vmacro18824

Component RPL5 (1):
vmacro15698

Component RPL29 (1):
vmacro08066

Component RPL30 (3):
vmacro14289, vmacro00355, vmacro21224

Component RPL31 (2):
vmacro06270, vmacro10823

Component RPL32 (1):
vmacro02806

Component RPL34 (5):
vmacro01258, vmacro05697, vmacro16548, vmacro17547, vmacro18192

Component RPL35 (1):
vmacro03122

Component RPL35a (2):
vmacro10071, vmacro07005

Component RPL36 (3):
vmacro13281, vmacro09830, vmacro06661

Component RPL36a (2):
vmacro19737 vmacro20581

Component RPL37 (2):
vmacro16959, vmacro18897

Component RPL37a (3):
vmacro14119, vmacro13527, vmacro00379

Component RPL38 (1):
vmacro00677

Component RPP0 (3):
vmacro14589, vmacro06078, vmacro06984

Component RPP1 (1):
vmacro10156

Component RPP2 (1):
vmacro04485

Component RPP3 (1):
vmacro20836

Component RPL7 (4):
vmacro16863, vmacro18756, vmacro18983, vmacro20807

Component RPL7a (3):
vmacro05977, vmacro18360, vmacro07166

Component RPL8 (2):
vmacro12243 vmacro09315

Component RPL9 (1):
vmacro06465

Component RPL10 (2):
vmacro02863, vmacro14652

MapMan bin: Protein biosynthesis > ribosome biogenesis > large ribosomal subunit (LSU) > LSU proteome
Identifier: 17.1.2.1
Parent bin: Protein biosynthesis > ribosome biogenesis > large ribosomal subunit (LSU)
Child terms with annotated genes: Protein biosynthesis > ribosome biogenesis > large ribosomal subunit (LSU) > LSU proteome > component RPL3 (2); Protein biosynthesis > ribosome biogenesis > large ribosomal subunit (LSU) > LSU proteome > component RPL10a (3); Protein biosynthesis > ribosome biogenesis > large ribosomal subunit (LSU) > LSU proteome > component RPL11 (2); Protein biosynthesis > ribosome biogenesis > large ribosomal subunit (LSU) > LSU proteome > component RPL12 (1); Protein biosynthesis > ribosome biogenesis > large ribosomal subunit (LSU) > LSU proteome > component RPL13 (3); Protein biosynthesis > ribosome biogenesis > large ribosomal subunit (LSU) > LSU proteome > component RPL13a (2); Protein biosynthesis > ribosome biogenesis > large ribosomal subunit (LSU) > LSU proteome > component RPL14 (3); Protein biosynthesis > ribosome biogenesis > large ribosomal subunit (LSU) > LSU proteome > component RPL15 (2); Protein biosynthesis > ribosome biogenesis > large ribosomal subunit (LSU) > LSU proteome > component RPL17 (3); Protein biosynthesis > ribosome biogenesis > large ribosomal subunit (LSU) > LSU proteome > component RPL18 (2); Protein biosynthesis > ribosome biogenesis > large ribosomal subunit (LSU) > LSU proteome > component RPL18a (4); Protein biosynthesis > ribosome biogenesis > large ribosomal subunit (LSU) > LSU proteome > component RPL4 (1); Protein biosynthesis > ribosome biogenesis > large ribosomal subunit (LSU) > LSU proteome > component RPL19 (3); Protein biosynthesis > ribosome biogenesis > large ribosomal subunit (LSU) > LSU proteome > component RPL21 (2); Protein biosynthesis > ribosome biogenesis > large ribosomal subunit (LSU) > LSU proteome > component RPL22 (3); Protein biosynthesis > ribosome biogenesis > large ribosomal subunit (LSU) > LSU proteome > component RPL23 (3); Protein biosynthesis > ribosome biogenesis > large ribosomal subunit (LSU) > LSU proteome > component RPL23a (2); Protein biosynthesis > ribosome biogenesis > large ribosomal subunit (LSU) > LSU proteome > component RPL24 (2); Protein biosynthesis > ribosome biogenesis > large ribosomal subunit (LSU) > LSU proteome > component RPL27 (1); Protein biosynthesis > ribosome biogenesis > large ribosomal subunit (LSU) > LSU proteome > component RPL28 (2); Protein biosynthesis > ribosome biogenesis > large ribosomal subunit (LSU) > LSU proteome > component RPL5 (1); Protein biosynthesis > ribosome biogenesis > large ribosomal subunit (LSU) > LSU proteome > component RPL29 (1); Protein biosynthesis > ribosome biogenesis > large ribosomal subunit (LSU) > LSU proteome > component RPL30 (3); Protein biosynthesis > ribosome biogenesis > large ribosomal subunit (LSU) > LSU proteome > component RPL31 (2); Protein biosynthesis > ribosome biogenesis > large ribosomal subunit (LSU) > LSU proteome > component RPL32 (1); Protein biosynthesis > ribosome biogenesis > large ribosomal subunit (LSU) > LSU proteome > component RPL34 (5); Protein biosynthesis > ribosome biogenesis > large ribosomal subunit (LSU) > LSU proteome > component RPL35 (1); Protein biosynthesis > ribosome biogenesis > large ribosomal subunit (LSU) > LSU proteome > component RPL35a (2); Protein biosynthesis > ribosome biogenesis > large ribosomal subunit (LSU) > LSU proteome > component RPL36 (3); Protein biosynthesis > ribosome biogenesis > large ribosomal subunit (LSU) > LSU proteome > component RPL36a (2); Protein biosynthesis > ribosome biogenesis > large ribosomal subunit (LSU) > LSU proteome > component RPL37 (2); Protein biosynthesis > ribosome biogenesis > large ribosomal subunit (LSU) > LSU proteome > component RPL37a (3); Protein biosynthesis > ribosome biogenesis > large ribosomal subunit (LSU) > LSU proteome > component RPL38 (1); Protein biosynthesis > ribosome biogenesis > large ribosomal subunit (LSU) > LSU proteome > component RPP0 (3); Protein biosynthesis > ribosome biogenesis > large ribosomal subunit (LSU) > LSU proteome > component RPP1 (1); Protein biosynthesis > ribosome biogenesis > large ribosomal subunit (LSU) > LSU proteome > component RPP2 (1); Protein biosynthesis > ribosome biogenesis > large ribosomal subunit (LSU) > LSU proteome > component RPP3 (1); Protein biosynthesis > ribosome biogenesis > large ribosomal subunit (LSU) > LSU proteome > component RPL7 (4); Protein biosynthesis > ribosome biogenesis > large ribosomal subunit (LSU) > LSU proteome > component RPL7a (3); Protein biosynthesis > ribosome biogenesis > large ribosomal subunit (LSU) > LSU proteome > component RPL8 (2); Protein biosynthesis > ribosome biogenesis > large ribosomal subunit (LSU) > LSU proteome > component RPL9 (1); Protein biosynthesis > ribosome biogenesis > large ribosomal subunit (LSU) > LSU proteome > component RPL10 (2)
